A KEGG organism pathway
Organism: Paenibacillus swuensis (Prokaryotes > Bacteria > Bacilli > Paenibacillus)
Derived from the reference map by orthology, which does not show that the pathway is active here.
Only part of this genome's gene assignments is listed here.

## Reactions
* Indole-3-acetaldehyde => Indole-3-acetate. Indole-3-acetaldehyde + NAD+ + H2O <=> Indole-3-acetate + NADH + H+ (R02678, EC 1.2.1.3). Catalysed by aldehyde dehydrogenase (NAD+): SY83_17375, SY83_19865, SY83_19875.
* 2-Oxoadipate => Glutaryl-CoA. 2-Oxoadipate + CoA + NAD+ <=> Glutaryl-CoA + CO2 + NADH + H+ (R01933, EC 1.2.1.-). Catalysed by dihydrolipoyl dehydrogenase: SY83_17585, SY83_19075; 2-oxoglutarate dehydrogenase E2 component (dihydrolipoamide succinyltransferase): SY83_12305.
* 5-Hydroxyindoleacetaldehyde => 5-Hydroxyindoleacetate. 5-Hydroxyindoleacetaldehyde + NAD+ + H2O <=> 5-Hydroxyindoleacetate + H+ + NADH (R04903, EC 1.2.1.3). Catalysed by aldehyde dehydrogenase (NAD+): SY83_17375, SY83_19865, SY83_19875.
* Melatonin => 6-Hydroxymelatonin. Melatonin + [Reduced NADPH---hemoprotein reductase] + Oxygen <=> 6-Hydroxymelatonin + [Oxidized NADPH---hemoprotein reductase] + H2O (R03629, EC 1.14.14.1). Catalysed by cytochrome P450 / NADPH-cytochrome P450 reductase: SY83_13600.

The pathway described above: Tryptophan metabolism - Paenibacillus swuensis
KEGG pathway pswu00380
Class: Metabolism > Amino acid metabolism
